Protein modification > phosphorylation > CMGC protein kinase superfamily > CK-II protein kinase heterodimer
Punica granatum, MapMan bin assignment (PLAZA 5.0)

Identifier: 18.4.3.9
Parent bin: Protein modification > phosphorylation > CMGC protein kinase superfamily
Child terms with annotated genes: Protein modification > phosphorylation > CMGC protein kinase superfamily > CK-II protein kinase heterodimer > catalytic subunit alpha (3); Protein modification > phosphorylation > CMGC protein kinase superfamily > CK-II protein kinase heterodimer > regulatory subunit beta (2)

Protein modification > phosphorylation > CMGC protein kinase superfamily > CK-II protein kinase heterodimer > catalytic subunit alpha (3):
PGR102G2526, PGR083G1156, PGR102G0167

Protein modification > phosphorylation > CMGC protein kinase superfamily > CK-II protein kinase heterodimer > regulatory subunit beta (2):
PGR042G2253, PGR031G0484
